Clusters of the STRING functional association network
Organism: Panicum hallii var. hallii
Each line gives the genes, then the name.

GQ55_9G312000, GQ55_9G447100, GQ55_9G487400, GQ55_6G273700, GQ55_3G323600 -> Receptor-like protein kinase FERONIA-like, and GGL domain
GQ55_9G291500, GQ55_9G631400, GQ55_3G170900, GQ55_2G450300, GQ55_1G280900 -> Glycerophospholipid catabolism, and Four repeated domains in the Fasciclin I family of proteins, present in many other contexts.
GQ55_9G282800, GQ55_9G545000, GQ55_6G282500, GQ55_4G230100, GQ55_1G067800 -> Thaumatin, conserved site, and Glucomannan 4-beta-mannosyltransferase activity
GQ55_9G165100, GQ55_9G605000, GQ55_7G119300, GQ55_7G178400, GQ55_7G325000, GQ55_7G325100, GQ55_7G325200, GQ55_6G233600, GQ55_6G245100, GQ55_6G268200, GQ55_5G140000, GQ55_5G149200, GQ55_5G199600, GQ55_5G245400, GQ55_5G497200, GQ55_4G076800, GQ55_4G086800, GQ55_3G150700, GQ55_3G258700, GQ55_3G283300, GQ55_2G266000, GQ55_2G298900, GQ55_2G426500, GQ55_1G064000, GQ55_1G072300, GQ55_1G239800 -> Glycerophosphodiester phosphodiesterase activity, and Macromolecule depalmitoylation
GQ55_9G165100, GQ55_9G605000, GQ55_7G119300, GQ55_7G178400, GQ55_7G325000, GQ55_7G325100, GQ55_7G325200, GQ55_6G245100, GQ55_6G268200, GQ55_5G140000, GQ55_5G149200, GQ55_5G245400, GQ55_5G497200, GQ55_3G150700, GQ55_3G258700, GQ55_3G283300, GQ55_2G266000, GQ55_2G298900, GQ55_2G426500, GQ55_1G064000, GQ55_1G239800 -> Glycerophosphodiester phosphodiesterase activity, and Protein depalmitoylation
GQ55_9G165100, GQ55_7G119300, GQ55_7G325000, GQ55_7G325100, GQ55_7G325200, GQ55_6G245100, GQ55_6G268200, GQ55_5G149200, GQ55_5G245400, GQ55_5G497200, GQ55_3G150700, GQ55_3G258700, GQ55_2G266000, GQ55_2G426500, GQ55_1G064000, GQ55_1G239800 -> Glycerophosphodiester phosphodiesterase domain, and Protein depalmitoylation
GQ55_9G165100, GQ55_7G119300, GQ55_7G325000, GQ55_7G325100, GQ55_6G268200, GQ55_5G149200, GQ55_5G497200, GQ55_3G150700, GQ55_2G426500, GQ55_1G239800 -> Glycerophosphodiester phosphodiesterase domain, and Protein depalmitoylation
GQ55_9G165100, GQ55_6G268200, GQ55_5G149200, GQ55_2G426500, GQ55_1G239800 -> Glycerophosphodiester phosphodiesterase domain
GQ55_9G605000, GQ55_7G178400, GQ55_5G140000, GQ55_3G283300, GQ55_2G298900 -> Cupin-like domain 8, and Ion channel CASTOR/POLLUX/SYM8-like
GQ55_9G029700, GQ55_9G261900, GQ55_9G581300, GQ55_8G015600, GQ55_8G020600, GQ55_3G279300 -> Mixed, incl. Regulation of ketone biosynthetic process, and Laforin-like, dual specificity phosphatase domain
GQ55_9G092700, GQ55_9G103000, GQ55_9G128600, GQ55_9G170500, GQ55_9G178600, GQ55_9G261700, GQ55_9G374900, GQ55_9G383600, GQ55_9G515800, GQ55_9G517900, GQ55_9G554500, GQ55_9G581000, GQ55_8G006100, GQ55_8G026500, GQ55_8G074400, GQ55_7G067300, GQ55_7G144900, GQ55_7G271500, GQ55_7G317200, GQ55_6G014000, GQ55_6G032900, GQ55_6G036000, GQ55_6G159100, GQ55_6G175100, GQ55_6G181300, GQ55_6G253800, GQ55_6G264800, GQ55_6G283200, GQ55_5G053300, GQ55_5G108400, GQ55_5G114900, GQ55_5G137200, GQ55_5G426500, GQ55_5G440600, GQ55_5G530800, GQ55_4G107700, GQ55_4G107800, GQ55_3G024600, GQ55_3G046100, GQ55_3G048700, GQ55_3G048800, GQ55_3G051100, GQ55_3G090600, GQ55_3G226700, GQ55_3G407000, GQ55_3G470500, GQ55_2G123400, GQ55_2G234700, GQ55_2G323700, GQ55_2G337400, GQ55_2G486700, GQ55_1G019300, GQ55_1G050300, GQ55_1G077000, GQ55_1G126500, GQ55_1G169100, GQ55_1G198600, GQ55_1G261200, GQ55_1G358000, GQ55_1G358100 -> Ascorbate and aldarate metabolism, and Inositol trisphosphate kinase activity
GQ55_9G178600, GQ55_9G515800, GQ55_9G517900, GQ55_8G006100, GQ55_8G026500, GQ55_7G067300, GQ55_7G144900, GQ55_7G271500, GQ55_6G014000, GQ55_6G032900, GQ55_6G159100, GQ55_6G175100, GQ55_6G181300, GQ55_6G253800, GQ55_6G264800, GQ55_6G283200, GQ55_5G108400, GQ55_5G114900, GQ55_5G530800, GQ55_4G107700, GQ55_4G107800, GQ55_3G024600, GQ55_3G046100, GQ55_3G090600, GQ55_3G226700, GQ55_2G123400, GQ55_2G234700, GQ55_2G486700, GQ55_1G019300, GQ55_1G126500, GQ55_1G261200, GQ55_1G358000, GQ55_1G358100 -> Ascorbate and aldarate metabolism
GQ55_9G178600, GQ55_9G515800, GQ55_9G517900, GQ55_8G026500, GQ55_7G067300, GQ55_7G144900, GQ55_7G271500, GQ55_6G014000, GQ55_6G032900, GQ55_6G159100, GQ55_6G175100, GQ55_6G181300, GQ55_6G253800, GQ55_6G283200, GQ55_5G114900, GQ55_4G107700, GQ55_4G107800, GQ55_3G024600, GQ55_3G046100, GQ55_3G090600, GQ55_3G226700, GQ55_2G123400, GQ55_2G486700, GQ55_1G019300, GQ55_1G126500, GQ55_1G261200, GQ55_1G358000, GQ55_1G358100 -> Class I peroxidase, and D-arabinono-1,4-lactone oxidase
GQ55_9G178600, GQ55_9G515800, GQ55_9G517900, GQ55_8G026500, GQ55_7G067300, GQ55_7G144900, GQ55_7G271500, GQ55_6G032900, GQ55_6G253800, GQ55_6G283200, GQ55_5G114900, GQ55_4G107700, GQ55_4G107800, GQ55_3G024600, GQ55_3G046100, GQ55_3G090600, GQ55_3G226700, GQ55_2G123400, GQ55_2G486700, GQ55_1G126500, GQ55_1G261200, GQ55_1G358000, GQ55_1G358100 -> Class I peroxidase, and Monodehydroascorbate reductase (NADH) activity
GQ55_9G515800, GQ55_9G517900, GQ55_7G144900, GQ55_7G271500, GQ55_6G032900, GQ55_6G253800, GQ55_6G283200, GQ55_4G107700, GQ55_3G090600, GQ55_3G226700, GQ55_2G123400, GQ55_1G261200, GQ55_1G358100 -> Class I peroxidase, and Monodehydroascorbate reductase (NADH) activity
GQ55_7G271500, GQ55_6G032900, GQ55_3G090600, GQ55_2G123400, GQ55_1G261200 -> Monodehydroascorbate reductase (NADH) activity, and Dehydroascorbate reductases DHAR1/2/3/4
GQ55_7G144900, GQ55_6G283200, GQ55_4G107700, GQ55_3G226700, GQ55_1G358100 -> L-ascorbate peroxidase activity, and Ascorbate oxidase, third cupredoxin domain
GQ55_9G178600, GQ55_8G026500, GQ55_7G067300, GQ55_5G114900, GQ55_4G107800, GQ55_3G024600, GQ55_3G046100, GQ55_2G486700, GQ55_1G126500, GQ55_1G358000 -> D-arabinono-1,4-lactone oxidase , and L-ascorbate peroxidase activity
GQ55_8G026500, GQ55_5G114900, GQ55_4G107800, GQ55_2G486700, GQ55_1G126500 -> Mixed, incl. Galactonolactone dehydrogenase, and L-ascorbate oxidase, plants
GQ55_9G092700, GQ55_9G103000, GQ55_9G128600, GQ55_9G170500, GQ55_9G261700, GQ55_9G374900, GQ55_9G383600, GQ55_9G554500, GQ55_9G581000, GQ55_8G074400, GQ55_7G317200, GQ55_6G036000, GQ55_5G053300, GQ55_5G137200, GQ55_5G426500, GQ55_3G048700, GQ55_3G048800, GQ55_3G051100, GQ55_3G407000, GQ55_3G470500, GQ55_2G323700, GQ55_1G050300, GQ55_1G077000, GQ55_1G169100 -> Mixed, incl. Inositol metabolic process, and Inositol trisphosphate kinase activity
GQ55_9G092700, GQ55_9G170500, GQ55_9G261700, GQ55_9G581000, GQ55_8G074400, GQ55_6G036000, GQ55_5G053300, GQ55_5G426500, GQ55_3G051100, GQ55_3G407000, GQ55_3G470500, GQ55_1G050300 -> Inositol biosynthetic process, and GDP-L-galactose/GDP-D-glucose phosphorylase
GQ55_9G170500, GQ55_5G426500, GQ55_3G051100, GQ55_3G407000, GQ55_3G470500 -> GDP-L-galactose/GDP-D-glucose phosphorylase, and Inositol monophosphate phosphatase activity
GQ55_9G092700, GQ55_9G261700, GQ55_9G581000, GQ55_8G074400, GQ55_1G050300 -> Inositol biosynthetic process, and Myo-inositol hexakisphosphate metabolic process
GQ55_9G103000, GQ55_9G128600, GQ55_9G374900, GQ55_9G383600, GQ55_9G554500, GQ55_7G317200, GQ55_5G137200, GQ55_3G048700, GQ55_3G048800, GQ55_2G323700, GQ55_1G077000, GQ55_1G169100 -> Inositol trisphosphate kinase activity, and Synthesis of pyrophosphates in the cytosol
GQ55_9G554500, GQ55_3G048700, GQ55_3G048800, GQ55_2G323700, GQ55_1G169100 -> Inositol-tetrakisphosphate 1-kinase, and 3(2),5 -bisphosphate nucleotidase HAL2
GQ55_9G632500, GQ55_7G163200, GQ55_6G020200, GQ55_3G091800, GQ55_3G454100 -> Mixed, incl. hAT-like transposase, RNase-H fold, and Cilium
GQ55_9G014300, FEN1, GQ55_9G055300, GQ55_9G151200, GQ55_9G160400, GQ55_9G203200, GQ55_9G386700, GQ55_9G429000, GQ55_9G479200, GQ55_9G532000, GQ55_9G534100, GQ55_9G546000, GQ55_9G630300, GQ55_8G053400, GQ55_8G208700, GQ55_7G114300, GQ55_7G186700, GQ55_7G221100, GQ55_7G250200, GQ55_6G001800, GQ55_6G018900, GQ55_6G221400, GQ55_6G271800, GQ55_5G021800, GQ55_5G077800, GQ55_5G136700, GQ55_5G153200, GQ55_5G171100, GQ55_5G173500, GQ55_4G034700, GQ55_3G045200, GQ55_3G056100, GQ55_3G096700, FEN1-2, GQ55_3G194000, GQ55_3G305800, GQ55_2G124500, GQ55_2G326400, GQ55_2G374400, GQ55_2G374300, GQ55_2G472300, GQ55_1G356600, GQ55_1G409100, GQ55_1G427900 -> Polymerase switching, and Error-prone translesion synthesis
GQ55_9G014300, FEN1, GQ55_9G055300, GQ55_9G151200, GQ55_9G203200, GQ55_9G386700, GQ55_9G479200, GQ55_9G532000, GQ55_9G534100, GQ55_9G546000, GQ55_9G630300, GQ55_8G053400, GQ55_8G208700, GQ55_7G114300, GQ55_7G186700, GQ55_7G221100, GQ55_7G250200, GQ55_6G001800, GQ55_6G018900, GQ55_6G221400, GQ55_5G077800, GQ55_5G136700, GQ55_5G171100, GQ55_5G173500, GQ55_3G045200, GQ55_3G056100, GQ55_3G096700, FEN1-2, GQ55_3G194000, GQ55_3G305800, GQ55_2G124500, GQ55_2G326400, GQ55_2G374400, GQ55_2G374300, GQ55_1G356600, GQ55_1G409100, GQ55_1G427900 -> Polymerase switching, and XPG, N-terminal
FEN1, GQ55_9G151200, GQ55_9G203200, GQ55_9G534100, GQ55_9G630300, GQ55_8G053400, GQ55_7G114300, GQ55_7G186700, GQ55_6G001800, GQ55_6G221400, GQ55_5G077800, GQ55_5G136700, GQ55_5G173500, FEN1-2, GQ55_3G194000, GQ55_3G305800, GQ55_2G124500, GQ55_2G374400, GQ55_2G374300, GQ55_1G427900 -> DNA polymerase complex, and XPG, N-terminal
GQ55_9G534100, GQ55_9G630300, GQ55_8G053400, GQ55_7G114300, GQ55_6G001800, GQ55_6G221400, GQ55_5G077800, GQ55_5G136700, GQ55_5G173500, GQ55_3G194000, GQ55_3G305800, GQ55_2G124500, GQ55_2G374400, GQ55_2G374300, GQ55_1G427900 -> DNA polymerase complex
GQ55_9G021900, GQ55_9G073300, GQ55_9G161600, GQ55_9G238200, GQ55_9G387500, GQ55_9G394400, GQ55_9G454700, GQ55_9G494000, GQ55_9G505700, GQ55_9G509200, GQ55_9G528500, GQ55_9G622600, GQ55_7G060600, GQ55_7G143100, GQ55_7G161100, GQ55_7G343000, GQ55_6G005400, GQ55_6G224300, GQ55_5G076800, GQ55_5G083900, GQ55_5G094200, GQ55_5G107900, GQ55_5G107700, GQ55_5G118100, GQ55_5G183300, GQ55_5G220600, GQ55_5G257900, GQ55_5G264400, GQ55_5G269600, GQ55_5G317500, GQ55_5G333600, GQ55_5G529200, GQ55_4G011500, GQ55_4G062700, GQ55_4G110900, GQ55_4G296800, GQ55_4G326200, GQ55_3G075200, GQ55_3G146300, GQ55_3G147500, GQ55_3G164300, GQ55_3G188800, GQ55_3G224900, GQ55_3G244400, GQ55_3G256100, GQ55_3G258500, GQ55_3G453500, GQ55_2G231400, GQ55_2G278700, GQ55_2G332400, GQ55_2G437800, GQ55_2G482300, GQ55_2G481700, GQ55_2G483800, GQ55_1G063300, GQ55_1G091200, GQ55_1G116100, GQ55_1G259200, GQ55_1G270500, GQ55_1G401600 -> Mixed, incl. Peptidyl-threonine dephosphorylation, and Plant bZIP transcription factors
GQ55_9G630300, GQ55_8G053400, GQ55_7G114300, GQ55_6G001800, GQ55_6G221400, GQ55_5G077800, GQ55_3G305800, GQ55_2G124500, GQ55_2G374400, GQ55_1G427900 -> DNA replication initiation, and Delta DNA polymerase complex
GQ55_9G630300, GQ55_8G053400, GQ55_7G114300, GQ55_5G077800, GQ55_1G427900 -> DNA-directed DNA polymerase, family B, conserved site, and Rad9
GQ55_9G073300, GQ55_9G161600, GQ55_9G387500, GQ55_9G394400, GQ55_9G454700, GQ55_9G494000, GQ55_9G509200, GQ55_9G528500, GQ55_7G060600, GQ55_7G143100, GQ55_7G343000, GQ55_6G005400, GQ55_6G224300, GQ55_5G076800, GQ55_5G083900, GQ55_5G094200, GQ55_5G107900, GQ55_5G107700, GQ55_5G118100, GQ55_5G183300, GQ55_5G220600, GQ55_5G257900, GQ55_5G264400, GQ55_5G269600, GQ55_5G529200, GQ55_4G110900, GQ55_4G296800, GQ55_3G075200, GQ55_3G146300, GQ55_3G147500, GQ55_3G164300, GQ55_3G188800, GQ55_3G224900, GQ55_3G244400, GQ55_3G256100, GQ55_3G258500, GQ55_3G453500, GQ55_2G231400, GQ55_2G278700, GQ55_2G437800, GQ55_2G482300, GQ55_2G481700, GQ55_1G091200, GQ55_1G116100, GQ55_1G259200, GQ55_1G401600 -> Abscisic acid-activated signaling pathway, and Peptidyl-threonine dephosphorylation
FEN1, GQ55_9G151200, GQ55_9G203200, GQ55_7G186700, FEN1-2 -> Flap endonuclease 1, and DNA ligase activity
GQ55_9G014300, GQ55_9G055300, GQ55_9G386700, GQ55_9G479200, GQ55_9G532000, GQ55_9G546000, GQ55_8G208700, GQ55_7G221100, GQ55_7G250200, GQ55_6G018900, GQ55_5G171100, GQ55_3G045200, GQ55_3G056100, GQ55_3G096700, GQ55_2G326400, GQ55_1G356600, GQ55_1G409100 -> DNA replication factor C complex, and Ctf18 RFC-like complex
GQ55_9G055300, GQ55_9G479200, GQ55_9G546000, GQ55_8G208700, GQ55_7G221100, GQ55_7G250200, GQ55_5G171100, GQ55_3G056100, GQ55_1G356600, GQ55_1G409100 -> DNA replication factor C complex, and Checkpoint clamp complex
GQ55_9G479200, GQ55_9G546000, GQ55_7G221100, GQ55_7G250200, GQ55_1G409100 -> Checkpoint clamp complex, and Replication factor C, C-terminal
GQ55_9G014300, GQ55_9G386700, GQ55_9G532000, GQ55_3G045200, GQ55_3G096700 -> Ctf18 RFC-like complex, and Replication factor C, C-terminal
GQ55_9G073300, GQ55_9G161600, GQ55_9G387500, GQ55_9G394400, GQ55_9G454700, GQ55_9G494000, GQ55_9G509200, GQ55_9G528500, GQ55_7G060600, GQ55_7G143100, GQ55_7G343000, GQ55_6G005400, GQ55_6G224300, GQ55_5G076800, GQ55_5G083900, GQ55_5G094200, GQ55_5G107900, GQ55_5G107700, GQ55_5G183300, GQ55_5G220600, GQ55_5G257900, GQ55_5G269600, GQ55_5G529200, GQ55_4G110900, GQ55_4G296800, GQ55_3G075200, GQ55_3G146300, GQ55_3G164300, GQ55_3G188800, GQ55_3G224900, GQ55_3G244400, GQ55_3G256100, GQ55_3G258500, GQ55_3G453500, GQ55_2G278700, GQ55_2G437800, GQ55_2G482300, GQ55_1G091200, GQ55_1G116100, GQ55_1G259200, GQ55_1G401600 -> Abscisic acid-activated signaling pathway, and Peptidyl-threonine dephosphorylation
